A KEGG organism pathway
Organism: Rhinichthys klamathensis goyatoka (western speckled dace) (Eukaryotes > Animals > Fishes > Cypriniformes)
Derived from the reference map by orthology, which does not show that the pathway is active here.

Interactions and regulation (reference wiring, genes placed by orthology)
* egfra/130084114 [EGFR]/130097444 [EGFR] activates shc1.
* shc1 activates sos1/sos2.
* sos1/sos2 activates kras/zgc:55558.
* kras/zgc:55558 activates braf.
* braf binds ywhaqa group (ywhaqa, ywhabb, ywhaz, ywhaqb, ywhabl, ywhaba).
* braf phosphorylates map2k1.
* map2k1 phosphorylates mapk1/mapk3.
* mapk1/mapk3 inhibits cicb/cica, tle3b group (tle3b, tle3a, tle2b, tle2a) and etv6/etv7 by phosphorylation.
* mapk1/mapk3 phosphorylates ets1.
* ets1 induces expression of prox1a/130088675 [PROX1].
* tle3b group represses expression of nr2e1.
* cicb/cica represses expression of nr2e1.
* etv6/etv7 represses expression of prox1a/130088675 [PROX1].
* rasa1a inhibits kras/zgc:55558.
* ros1 activates grb2b/grb2a and ptpn11b.
* grb2b/grb2a activates sos1/sos2.
* ptpn11b activates grb2b/grb2a.
* spry2 inhibits grb2b/grb2a.
* spry2 activates rasa3.
* rasa3 inhibits kras/zgc:55558.
* ppp2cab/ppp2caa/ppp2cb dephosphorylates ksr2 and braf.
* ksr2 binds ywhaqa group.
* cnksr2b/cnksr2a/si:ch211-26b3.4 activates braf.
* cnksr2b/cnksr2a/si:ch211-26b3.4 binds samd10b/samd12/samd10a.
* ipo7 activates mapk1/mapk3.
* xpo1b inhibits etv6/etv7.
* siah1 binds tbl1xr1a/tbl1xr1b/tbl1x.
* siah1 activates ube2d1a group (ube2d1a, ube2d1b, ube2d4, ube2d2, ube2d2l, ube2d3).
* frk/si:ch73-340m8.2 phosphorylates dok2.
* src phosphorylates dok2.
* rreb1b/rreb1a inhibits june/jun.
* june/jun induces expression of bmp4, pfn1 group (pfn1, pfn2b, pfn2a, pfn4) and dusp10.
* dusp10 inhibits mapk8b/mapk10/mapk9 by dephosphorylation.
* mapk8b/mapk10/mapk9 phosphorylates june/jun.
* mapk8b/mapk10/mapk9 inhibits etv6/etv7 by phosphorylation.
* etv6/etv7 represses expression of bmp4, pfn1 group and dusp10.
* rac1a group (rac1a, 130084982 [RAC1], 130084983 [RAC1], 130084984 [RAC1], 130105874 [RAC1]) activates tnika/tnikb and map3k9.
* tnika/tnikb phosphorylates map3k9 and map3k7.
* tnika/tnikb binds traf6.
* traf6 binds map3k7.
* map3k7 phosphorylates map2k7 and map2k4b.
* map2k4b phosphorylates mapk8b/mapk10/mapk9.
* map2k7 phosphorylates mapk8b/mapk10/mapk9.
* map3k9 phosphorylates map2k7.
* ppm1ba/ppm1bb inhibits map3k9 and map3k7 by dephosphorylation.
* strn3/strn/strn4 binds mapk8b/mapk10/mapk9, map2k7 and june/jun.
* cyld/cyld3/cyldl activates traf6.
* tab2 binds traf6 and map3k7.
* bmp4 activates bmpr1ba.
* bmpr1ba acts indirectly on mapk12b group (mapk12b, mapk11, mapk14b, mapk13, mapk14a, mapk12a, zgc:171775).
* mapk12b group phosphorylates mef2aa.
* mapk12b group indirectly induces expression of tbx2b.
* mef2aa induces expression of sod2.

Genes
* ets1 (130070000): C-ets-1 [K02678]
* sos1 (130077699): son of sevenless homolog 1 isoform X1 [K03099]
* sos2 (130088251): son of sevenless homolog 2 [K03099]
* traf6 (130077123): TNF receptor-associated factor 6 [K03175; EC 2.3.2.27]
* etv6 (130079679): ETS translocation variant 6/7 [K03211]
* etv7 (130084362): ETS translocation variant 6/7 [K03211]
* rasa1a (130069510): ras GTPase-activating protein 1 isoform X1 [K04352]
* 130084114: epidermal growth factor receptor-like [K04361; EC 2.7.10.1]
* 130097444: epidermal growth factor receptor-like [K04361; EC 2.7.10.1]
* egfra (130097620): epidermal growth factor receptor isoform X1 [K04361; EC 2.7.10.1]
* grb2b (130075992): growth factor receptor-bound protein 2b [K04364]
* grb2a (130081221): growth factor receptor-bound protein 2a isoform X1 [K04364]
* braf (130089912): serine/threonine-protein kinase B-raf isoform X1 [K04365; EC 2.7.11.1]
* map2k1 (130087752): dual specificity mitogen-activated protein kinase kinase 1 [K04368; EC 2.7.12.2]
* mapk1 (130088093): mitogen-activated protein kinase 1 [K04371; EC 2.7.11.24]
* mapk3 (130090659): mitogen-activated protein kinase 3 [K04371; EC 2.7.11.24]
* ppp2cab (130077501): serine/threonine-protein phosphatase 2A catalytic subunit alpha isoform [K04382; EC 3.1.3.16]
* ppp2caa (130095675): protein phosphatase 2 catalytic subunit alpha a [K04382; EC 3.1.3.16]
* ppp2cb (130099760): serine/threonine-protein phosphatase 2A catalytic subunit beta isoform [K04382; EC 3.1.3.16]
* rac1a (130080498): ras-related C3 botulinum toxin substrate 1 [K04392]
* 130084982: ras-related C3 botulinum toxin substrate 1-like [K04392]
* 130084983: ras-related C3 botulinum toxin substrate 1-like [K04392]
* 130084984: ras-related C3 botulinum toxin substrate 1-like [K04392]
* 130105874: ras-related C3 botulinum toxin substrate 1-like [K04392]
* tab2 (130077856): TGF-beta-activated kinase 1 and MAP3K7-binding protein 2 isoform X1 [K04404]
* map3k9 (130088268): mitogen-activated protein kinase kinase kinase 9 [K04417; EC 2.7.11.25]
* map3k5 (130090011): mitogen-activated protein kinase kinase kinase 5 [K04426; EC 2.7.11.25]
* si:ch211-1i11.3 (130104362): mitogen-activated protein kinase kinase kinase 5 [K04426; EC 2.7.11.25]
* map3k7 (130091778): mitogen-activated protein kinase kinase kinase 7 isoform X1 [K04427; EC 2.7.11.25]
* map3k4 (130088279): mitogen-activated protein kinase kinase kinase 4 isoform X1 [K04428; EC 2.7.11.25]
* map2k4b (130096659): dual specificity mitogen-activated protein kinase kinase 4b isoform X1 [K04430; EC 2.7.12.2]
* map2k7 (130084929): dual specificity mitogen-activated protein kinase kinase 7 isoform X1 [K04431; EC 2.7.12.2]
* mapk8b (130071353): mitogen-activated protein kinase 8 isoform X1 [K04440; EC 2.7.11.24]
* mapk10 (130090761): mitogen-activated protein kinase 10 isoform X1 [K04440; EC 2.7.11.24]
* mapk9 (130095375): mitogen-activated protein kinase 9 isoform X1 [K04440; EC 2.7.11.24]
* mapk12b (130069579): mitogen-activated protein kinase 12b [K04441; EC 2.7.11.24]
* mapk11 (130069580): mitogen-activated protein kinase 11 [K04441; EC 2.7.11.24]
* mapk14b (130071804): mitogen-activated protein kinase 14B isoform X1 [K04441; EC 2.7.11.24]
* zgc:171775 (130084652): STKc_p38 domain-containing protein [K04441; EC 2.7.11.24]
* mapk13 (130091708): mitogen-activated protein kinase 13 [K04441; EC 2.7.11.24]
* mapk14a (130094634): mitogen-activated protein kinase 14A isoform X1 [K04441; EC 2.7.11.24]
* mapk12a (130094797): mitogen-activated protein kinase 12 [K04441; EC 2.7.11.24]
* june (130076949): junE proto-oncogene, AP-1 transcription factor subunit [K04448]
* jun (130096106): transcription factor AP-1 [K04448]
* ppm1ba (130073029): protein phosphatase 1B isoform X1 [K04461; EC 3.1.3.16]
* ppm1bb (130088696): protein phosphatase 1bb isoform X1 [K04461; EC 3.1.3.16]
* tle3b (130079537): transducin-like enhancer protein 3-B isoform X1 [K04497]
* tle3a (130087927): transducin-like enhancer protein 3-A [K04497]
* tle2b (130089168): transducin-like enhancer protein 1 [K04497]
* tle2a (130089169): transducin-like enhancer protein 2a isoform X1 [K04497]
* siah1 (130087579): E3 ubiquitin-protein ligase Siah1 isoform X1 [K04506; EC 2.3.2.27]
* tbl1xr1a (130086679): transducin (beta)-like 1 [K04508]
* tbl1xr1b (130097276): transducin (beta)-like 1 [K04508]
* tbl1x (130101503): transducin (beta)-like 1 [K04508]
* sod2 (130075472): superoxide dismutase, Fe-Mn family [K04564; EC 1.15.1.1]
* bmp4 (130076709): bone morphogenetic protein 4 [K04662]
* ros1 (130101467): proto-oncogene tyrosine-protein kinase ROS [K05088; EC 2.7.10.1]
* src (130076248): proto-oncogene tyrosine-protein kinase Src isoform X1 [K05704; EC 2.7.10.2]
* pfn1 (130071738): profilin-1 [K05759]
* pfn2b (130093333): profilin-2 isoform X1 [K05759]
* pfn2a (130096611): profilin 2a isoform X1 [K05759]
* pfn4 (130100744): profilin-4 [K05759]
* shc1 (130101945): SHC-transforming protein 1 [K06279]
* ube2d1a (130070652): ubiquitin-conjugating enzyme E2 D1a [K06689; EC 2.3.2.23]
* ube2d1b (130080528): ubiquitin-conjugating enzyme E2 D1b [K06689; EC 2.3.2.23]
* ube2d4 (130082129): ubiquitin-conjugating enzyme E2 D4 [K06689; EC 2.3.2.23]
* ube2d2 (130084770): ubiquitin-conjugating enzyme E2 D2 [K06689; EC 2.3.2.23]
* ube2d2l (130095639): ubiquitin-conjugating enzyme E2D 2 (UBC4/5 homolog, yeast), like isoform X1 [K06689; EC 2.3.2.23]
* ube2d3 (130102887): ubiquitin-conjugating enzyme E2 D3 isoform X1 [K06689; EC 2.3.2.23]
* ptpn11b (130102100): tyrosine-protein phosphatase non-receptor type 11b isoform X1 [K07293; EC 3.1.3.48]
* zgc:55558 (130075255): GTPase KRas [K07827]
* kras (130086042): GTPase KRas isoform X1 [K07827]
* nr2e1 (130104340): nuclear receptor subfamily 2 group E member 1 [K08545]
* cyld (130069757): ubiquitin carboxyl-terminal hydrolase CYLD isoform X1 [K08601; EC 3.4.19.12]
* cyld3 (130071064): ubiquitin carboxyl-terminal hydrolase CYLD [K08601; EC 3.4.19.12]
* cyldl (130091278): ubiquitin carboxyl-terminal hydrolase CYLD isoform X1 [K08601; EC 3.4.19.12]
* tnika (130076032): TRAF2 and NCK interacting kinase a isoform X1 [K08840; EC 2.7.11.1]
* tnikb (130083989): TRAF2 and NCK interacting kinase b isoform X1 [K08840; EC 2.7.11.1]
* frk (130084270): tyrosine-protein kinase SRK2 isoform X1 [K08892; EC 2.7.10.2]
* si:ch73-340m8.2 (130088946): tyrosine-protein kinase Src42A [K08892; EC 2.7.10.2]
* mef2aa (130088558): MADS-box transcription enhancer factor 2A [K09260]
* tbx2b (130104557): T-box protein 2 [K10176]
* rasa3 (130078596): Ras GTPase-activating protein 3 [K12380]
* duox (130099345): dual oxidase [K13411; EC 1.6.3.1, 1.11.1.-]
* bmpr1ba (130088188): bone morphogenetic protein receptor type-1B [K13578; EC 2.7.11.30]
* xpo1b (130097446): exportin-1 [K14290]
* ywhaqa (130075460): 14-3-3 protein beta/theta/zeta [K16197]
* ywhabb (130081992): 14-3-3 protein beta/theta/zeta [K16197]
* ywhaz (130088011): 14-3-3 protein beta/theta/zeta [K16197]
* ywhaqb (130100795): 14-3-3 protein beta/theta/zeta [K16197]
* ywhabl (130101901): 14-3-3 protein beta/theta/zeta [K16197]
* ywhaba (130104020): 14-3-3 protein beta/theta/zeta [K16197]
* spry2 (130091016): protein sprouty homolog 2 [K17383]
* cnksr2b (130072132): connector enhancer of kinase suppressor of Ras 2 [K17536]
* cnksr2a (130083966): connector enhancer of kinase suppressor of Ras 2 [K17536]
* si:ch211-26b3.4 (130091906): connector enhancer of kinase suppressor of Ras 2 [K17536]
* strn3 (130069892): striatin 1/3/4 [K17608]
* strn (130078640): striatin 1/3/4 [K17608]
* strn4 (130095713): striatin 1/3/4 [K17608]
* ksr2 (130088118): kinase suppressor of Ras 2 isoform X1 [K18529; EC 2.7.11.1]
* rreb1b (130070892): ras-responsive element-binding protein 1 [K20210]
* rreb1a (130072097): ras-responsive element-binding protein 1 [K20210]
* 130088675: prospero homeobox 1 [K20211]
* prox1a (130100798): prospero homeobox 1 [K20211]
* dusp10 (130096153): dual specificity protein phosphatase 10 [K20216; EC 3.1.3.16, 3.1.3.48]
* ipo7 (130100346): importin-7 [K20223]
* cicb (130076675): capicua transcriptional repressor [K20225]
* cica (130076797): capicua transcriptional repressor [K20225]
* dok2 (130081841): docking protein 2 [K20234]
* samd10b (130070799): sterile alpha motif domain-containing protein 10/12 [K28209]
* samd12 (130076005): sterile alpha motif domain-containing protein 10/12 [K28209]
* samd10a (130094673): sterile alpha motif domain-containing protein 10/12 [K28209]

The pathway described above: MAPK signaling pathway - fly - Rhinichthys klamathensis goyatoka (western speckled dace)
KEGG pathway rkg04013
Class: Environmental Information Processing > Signal transduction
